Organism: Solanum tuberosum
Source: MapMan bin assignment (PLAZA 5.0)

Genes assigned to this bin (7):
- LOC102578722 (uncharacterized LOC102578722)
- LOC102583491 (uncharacterized LOC102583491)
- LOC102590929 (uncharacterized LOC102590929)
- LOC102591281 (uncharacterized LOC102591281)
- LOC102593499 (uncharacterized LOC102593499)
- LOC102594952 (uncharacterized LOC102594952)
- PGSC0003DMG400004018

MapMan bin: Lipid metabolism > lipid degradation > triacylglycerol lipase activities > diacyl-/triacylglycerol lipase activities > lipase (OBL)
Identifier: 5.7.1.2.3
Parent bin: Lipid metabolism > lipid degradation > triacylglycerol lipase activities > diacyl-/triacylglycerol lipase activities
